DTTP biosynthesis in Solilutibacter pythonis

Class: Pyrimidine metabolism. Proteins placed by automatic annotation (unreviewed entries).

Member: thymidylate synthase (EC 2.1.1.45). Genes: thyA (EBB59_04600, A0A3M2I0T8)
  dUMP + (6R)-5,10-methylene-5,6,7,8-tetrahydrofolate = 7,8-dihydrofolate + dTMP [RHEA:12104]
